Pathway: Cyanoamino acid metabolism - Tripterygium wilfordii (thunder duke vine)
KEGG pathway twl00460
Organism: Tripterygium wilfordii (thunder duke vine) (Eukaryotes > Plants > Eudicots > Bittersweet family)
Derived from the reference map by orthology, which does not show that the pathway is active here.
Class: Metabolism > Metabolism of other amino acids

Reactions:
- (E)-4-Hydroxyphenylacetaldoxime => (S)-4-Hydroxymandelonitrile. (E)-4-Hydroxyphenylacetaldehyde oxime + [Reduced NADPH---hemoprotein reductase] + Oxygen <=> (S)-4-Hydroxymandelonitrile + [Oxidized NADPH---hemoprotein reductase] + 2 H2O (R05728, EC 1.14.14.37). Catalysed by 4-hydroxyphenylacetaldehyde oxime monooxygenase: 119986676, 119989269.
- Formamide => Ammonia. Formamide + H2O <=> Formate + Ammonia (R00524, EC 3.5.1.49). Catalysed by formamidase: 120015530.
- Hydrogen cyanide + L-Cysteine => 3-Cyano-L-alanine. L-Cysteine + Hydrogen cyanide <=> Hydrogen sulfide + 3-Cyano-L-alanine (R03524, EC 4.4.1.9). Catalysed by L-3-cyanoalanine synthase/ cysteine synthase: 120003285.
- L-Asparagine => L-Aspartate. L-Asparagine + H2O <=> L-Aspartate + Ammonia (R00485, EC 3.5.1.1). Catalysed by L-asparaginase / beta-aspartyl-peptidase: 119987104, 120009579.
- 3-Cyano-L-alanine => gamma-Glutamyl-beta-cyanoalanine. 3-Cyano-L-alanine + L-Glutamate <=> gamma-Glutamyl-beta-cyanoalanine + H2O (R03970, EC 2.3.2.2). Catalysed by gamma-glutamyltranspeptidase / glutathione hydrolase / leukotriene-C4 hydrolase: 119987646, 119993863.
- 3-Aminopropiononitrile => gamma-Glutamyl-beta-aminopropiononitrile. 3-Aminopropiononitrile + L-Glutamate <=> gamma-Glutamyl-beta-aminopropiononitrile + H2O (R03971, EC 2.3.2.2). Catalysed by gamma-glutamyltranspeptidase / glutathione hydrolase / leukotriene-C4 hydrolase: 119987646, 119993863.
- Dhurrin => (S)-4-Hydroxymandelonitrile. Dhurrin + H2O <=> (S)-4-Hydroxymandelonitrile + beta-D-Glucose (R10035, EC 3.2.1.21). Catalysed by beta-glucosidase: 119983172, 119983482, 119989099, 119990218, 119995986, 120002977, 120006844, 120016554, 120016555; beta-glucosidase: 119988021, 120001730, 120014901.
- Glycine <=> L-Serine. 5,10-Methylenetetrahydrofolate + Glycine + H2O <=> Tetrahydrofolate + L-Serine (R00945, EC 2.1.2.1). Catalysed by glycine hydroxymethyltransferase: 119982527, 119983365, 119988562, 119998347, 120000869, 120006709, 120009515, 120010089, 120011379, 120015457.
- Mandelonitrile => Hydrogen cyanide. Mandelonitrile <=> Hydrogen cyanide + Benzaldehyde (R01767, EC 4.1.2.10). Catalysed by (R)-mandelonitrile lyase: 120008047, 120011473.
- Prunasin => Mandelonitrile. Prunasin + H2O <=> Mandelonitrile + D-Glucose (R02558, EC 3.2.1.21). Catalysed by beta-glucosidase: 119983172, 119983482, 119989099, 119990218, 119995986, 120002977, 120006844, 120016554, 120016555; beta-glucosidase: 119988021, 120001730, 120014901.
- Amygdalin => Prunasin. Prunasin + D-Glucose <=> Amygdalin + H2O (R02985, EC 3.2.1.21). Catalysed by beta-glucosidase: 119983172, 119983482, 119989099, 119990218, 119995986, 120002977, 120006844, 120016554, 120016555; beta-glucosidase: 119988021, 120001730, 120014901.
- Lotaustralin => (2R)-2-Hydroxy-2-methylbutanenitrile. Lotaustralin + H2O <=> (2R)-2-Hydroxy-2-methylbutanenitrile + beta-D-Glucose (R10039, EC 3.2.1.21). Catalysed by beta-glucosidase: 119983172, 119983482, 119989099, 119990218, 119995986, 120002977, 120006844, 120016554, 120016555; beta-glucosidase: 119988021, 120001730, 120014901.
- Linamarin => Acetone cyanohydrin. Linamarin + H2O <=> Acetone cyanohydrin + beta-D-Glucose (R10040, EC 3.2.1.21). Catalysed by beta-glucosidase: 119983172, 119983482, 119989099, 119990218, 119995986, 120002977, 120006844, 120016554, 120016555; beta-glucosidase: 119988021, 120001730, 120014901.
